Clusters of the STRING functional association network
Organism: Fusarium kuroshium

Mixed, incl. ATPase complex, and SWIB domain: CDV36_016228 (Uncharacterized protein); CDV36_015942 (Uncharacterized protein); CDV36_015637 (Uncharacterized protein); CDV36_015472 (Uncharacterized protein); CDV36_014517 (MARVEL domain-containing protein); CDV36_014515 (Uncharacterized protein); CDV36_014224 (Uncharacterized protein); CDV36_013407 (Uncharacterized protein); CDV36_013402 (Uncharacterized protein); CDV36_013127 (Uncharacterized protein); CDV36_012753 (Uncharacterized protein); CDV36_011847 (Uncharacterized protein); CDV36_011964 (Uncharacterized protein); CDV36_010787 (Uncharacterized protein); CDV36_010763 (Uncharacterized protein); CDV36_010444 (SWIB domain-containing protein); CDV36_009114 (ARID domain-containing protein); CDV36_008989 (Uncharacterized protein); CDV36_009235 (SWIB domain-containing protein); CDV36_008919 (Uncharacterized protein); CDV36_008796 (Zn(2)-C6 fungal-type domain-containing protein); CDV36_008260 (Uncharacterized protein); CDV36_007947 (Uncharacterized protein); CDV36_007066 (Fungal_trans domain-containing protein); CDV36_006572 (Uncharacterized protein); CDV36_006235 (Uncharacterized protein); CDV36_004064 (Uncharacterized protein); CDV36_004065 (Uncharacterized protein); CDV36_003618 (Uncharacterized protein); CDV36_003274 (Zn(2)-C6 fungal-type domain-containing protein); CDV36_003056 (Uncharacterized protein); CDV36_002825 (Fungal_trans domain-containing protein); CDV36_001774 (Uncharacterized protein); CDV36_001211 (Uncharacterized protein); CDV36_001286 (Uncharacterized protein); CDV36_001118 (Uncharacterized protein); CDV36_000709 (Uncharacterized protein)
Citric acid cycle (TCA cycle), and Biosynthesis of unsaturated fatty acids: CDV36_014385 (Uncharacterized protein); CDV36_014384 (Uncharacterized protein); CDV36_012124 (Uncharacterized protein); CDV36_007913 (MFS domain-containing protein); CDV36_001967 (MFS domain-containing protein); CDV36_000246 (Uncharacterized protein)
Hydroxylase/desaturase AsaB-like: CDV36_011981 (Uncharacterized protein); CDV36_007828 (Uncharacterized protein); CDV36_006397 (Uncharacterized protein); CDV36_004896 (Uncharacterized protein); CDV36_003493 (Uncharacterized protein)
ATPase complex, and SWIB domain: CDV36_015637 (Uncharacterized protein); CDV36_015472 (Uncharacterized protein); CDV36_014517 (MARVEL domain-containing protein); CDV36_014515 (Uncharacterized protein); CDV36_013407 (Uncharacterized protein); CDV36_013402 (Uncharacterized protein); CDV36_013127 (Uncharacterized protein); CDV36_012753 (Uncharacterized protein); CDV36_011847 (Uncharacterized protein); CDV36_011964 (Uncharacterized protein); CDV36_010787 (Uncharacterized protein); CDV36_010763 (Uncharacterized protein); CDV36_010444 (SWIB domain-containing protein); CDV36_009114 (ARID domain-containing protein); CDV36_008989 (Uncharacterized protein); CDV36_009235 (SWIB domain-containing protein); CDV36_008919 (Uncharacterized protein); CDV36_008796 (Zn(2)-C6 fungal-type domain-containing protein); CDV36_008260 (Uncharacterized protein); CDV36_007947 (Uncharacterized protein); CDV36_007066 (Fungal_trans domain-containing protein); CDV36_006572 (Uncharacterized protein); CDV36_006235 (Uncharacterized protein); CDV36_004064 (Uncharacterized protein); CDV36_004065 (Uncharacterized protein); CDV36_003618 (Uncharacterized protein); CDV36_003274 (Zn(2)-C6 fungal-type domain-containing protein); CDV36_003056 (Uncharacterized protein); CDV36_002825 (Fungal_trans domain-containing protein); CDV36_001774 (Uncharacterized protein); CDV36_001211 (Uncharacterized protein); CDV36_001286 (Uncharacterized protein)
Fungal trichothecene efflux pump (TRI12), and Glutathione conjugation: CDV36_009538 (MFS domain-containing protein); CDV36_004772 (MFS domain-containing protein); CDV36_002278 (MFS domain-containing protein); CDV36_001825 (MFS domain-containing protein); CDV36_000174 (MFS domain-containing protein)
Mixed, incl. beta-Lactam resistance, and Protein of unknown function DUF1275: CDV36_007014 (Zn(2)-C6 fungal-type domain-containing protein); CDV36_006727 (Uncharacterized protein); CDV36_003110 (Zn(2)-C6 fungal-type domain-containing protein); CDV36_001701 (Uncharacterized protein); CDV36_001100 (Fungal_trans domain-containing protein)
Mixed, incl. uDENN domain, and Actin-crosslinking: CDV36_015601 (Uncharacterized protein); CDV36_010679 (Uncharacterized protein); CDV36_010149 (Uncharacterized protein); CDV36_009899 (Zn(2)-C6 fungal-type domain-containing protein); CDV36_008964 (RGS domain-containing protein); CDV36_007812 (Zn(2)-C6 fungal-type domain-containing protein)
Mixed, incl. NRAGE signals death through JNK, and Transglutaminase-like: CDV36_014395 (Uncharacterized protein); CDV36_013846 (Uncharacterized protein); CDV36_013974 (ACPS domain-containing protein); CDV36_011642 (NB-ARC domain-containing protein); CDV36_009491 (Uncharacterized protein); CDV36_009198 (Uncharacterized protein); CDV36_007535 (AB hydrolase-1 domain-containing protein); CDV36_006549 (Uncharacterized protein); CDV36_005486 (Hydrolase_4 domain-containing protein); CDV36_005332 (TGc domain-containing protein); CDV36_004370 (Uncharacterized protein); CDV36_004365 (Uncharacterized protein); CDV36_001622 (Uncharacterized protein); CDV36_000876 (AB hydrolase-1 domain-containing protein); CDV36_000770 (PSP1 C-terminal domain-containing protein)
ATPase complex, and SWIB domain: CDV36_015637 (Uncharacterized protein); CDV36_015472 (Uncharacterized protein); CDV36_014515 (Uncharacterized protein); CDV36_013407 (Uncharacterized protein); CDV36_013402 (Uncharacterized protein); CDV36_013127 (Uncharacterized protein); CDV36_012753 (Uncharacterized protein); CDV36_011847 (Uncharacterized protein); CDV36_011964 (Uncharacterized protein); CDV36_010763 (Uncharacterized protein); CDV36_010444 (SWIB domain-containing protein); CDV36_009114 (ARID domain-containing protein); CDV36_008989 (Uncharacterized protein); CDV36_009235 (SWIB domain-containing protein); CDV36_008919 (Uncharacterized protein); CDV36_008796 (Zn(2)-C6 fungal-type domain-containing protein); CDV36_008260 (Uncharacterized protein); CDV36_007947 (Uncharacterized protein); CDV36_007066 (Fungal_trans domain-containing protein); CDV36_006572 (Uncharacterized protein); CDV36_006235 (Uncharacterized protein); CDV36_004064 (Uncharacterized protein); CDV36_003618 (Uncharacterized protein); CDV36_003056 (Uncharacterized protein); CDV36_001774 (Uncharacterized protein); CDV36_001211 (Uncharacterized protein); CDV36_001286 (Uncharacterized protein)
Mixed, incl. NRAGE signals death through JNK, and 4-phosphopantetheinyl transferase domain: CDV36_014395 (Uncharacterized protein); CDV36_013846 (Uncharacterized protein); CDV36_013974 (ACPS domain-containing protein); CDV36_009198 (Uncharacterized protein); CDV36_007535 (AB hydrolase-1 domain-containing protein); CDV36_006549 (Uncharacterized protein); CDV36_005486 (Hydrolase_4 domain-containing protein); CDV36_004365 (Uncharacterized protein); CDV36_000876 (AB hydrolase-1 domain-containing protein); CDV36_000770 (PSP1 C-terminal domain-containing protein)
Mixed, incl. FBXL7 down-regulates AURKA during mitotic entry and in early mitosis, and Regulation of small GTPase mediated signal transduction: CDV36_014395 (Uncharacterized protein); CDV36_013846 (Uncharacterized protein); CDV36_009198 (Uncharacterized protein); CDV36_006549 (Uncharacterized protein); CDV36_004365 (Uncharacterized protein)
Mixed, incl. Negative regulation of gluconeogenesis, and Yip1 domain: CDV36_015588 (Uncharacterized protein); CDV36_014722 (Uncharacterized protein); CDV36_014044 (Uncharacterized protein); CDV36_013493 (Protein kish); CDV36_012868 (CTLH domain-containing protein); CDV36_012403 (Uncharacterized protein); CDV36_011790 (Protein kinase domain-containing protein); CDV36_011742 (Uncharacterized protein); CDV36_010890 (Uncharacterized protein); CDV36_010889 (Protein yippee-like); CDV36_010839 (Uncharacterized protein); CDV36_010316 (Uncharacterized protein); CDV36_010202 (Uncharacterized protein); CDV36_010260 (Uncharacterized protein); CDV36_009689 (Golgi apparatus membrane protein TVP23); CDV36_008694 (Yippee domain-containing protein); CDV36_008246 (Uncharacterized protein); CDV36_006596 (Protein YIP); CDV36_006518 (Uncharacterized protein); CDV36_006175 (Uncharacterized protein); CDV36_005941 (B30.2/SPRY domain-containing protein); CDV36_005845 (Protein ssh4); CDV36_006174 (PRA1 family protein); CDV36_005378 (Uncharacterized protein); CDV36_003419 (Uncharacterized protein); CDV36_002976 (Protein YIP); CDV36_001134 (VOC domain-containing protein)
Mixed, incl. Negative regulation of gluconeogenesis, and Yip1 domain: CDV36_015588 (Uncharacterized protein); CDV36_014044 (Uncharacterized protein); CDV36_013493 (Protein kish); CDV36_012868 (CTLH domain-containing protein); CDV36_012403 (Uncharacterized protein); CDV36_011742 (Uncharacterized protein); CDV36_010890 (Uncharacterized protein); CDV36_010889 (Protein yippee-like); CDV36_010839 (Uncharacterized protein); CDV36_010202 (Uncharacterized protein); CDV36_009689 (Golgi apparatus membrane protein TVP23); CDV36_008694 (Yippee domain-containing protein); CDV36_008246 (Uncharacterized protein); CDV36_006596 (Protein YIP); CDV36_006518 (Uncharacterized protein); CDV36_006175 (Uncharacterized protein); CDV36_005941 (B30.2/SPRY domain-containing protein); CDV36_005845 (Protein ssh4); CDV36_006174 (PRA1 family protein); CDV36_005378 (Uncharacterized protein); CDV36_003419 (Uncharacterized protein); CDV36_002976 (Protein YIP)
Negative regulation of gluconeogenesis, and Yippee domain: CDV36_012868 (CTLH domain-containing protein); CDV36_011742 (Uncharacterized protein); CDV36_010889 (Protein yippee-like); CDV36_010839 (Uncharacterized protein); CDV36_010202 (Uncharacterized protein); CDV36_008694 (Yippee domain-containing protein); CDV36_008246 (Uncharacterized protein); CDV36_006518 (Uncharacterized protein); CDV36_005941 (B30.2/SPRY domain-containing protein); CDV36_005845 (Protein ssh4)
CTLH, C-terminal LisH motif: CDV36_012868 (CTLH domain-containing protein); CDV36_010202 (Uncharacterized protein); CDV36_008246 (Uncharacterized protein); CDV36_006518 (Uncharacterized protein); CDV36_005941 (B30.2/SPRY domain-containing protein)
SWI/SNF complex, and RSC-type complex: CDV36_015637 (Uncharacterized protein); CDV36_015472 (Uncharacterized protein); CDV36_014515 (Uncharacterized protein); CDV36_013407 (Uncharacterized protein); CDV36_013127 (Uncharacterized protein); CDV36_012753 (Uncharacterized protein); CDV36_011847 (Uncharacterized protein); CDV36_011964 (Uncharacterized protein); CDV36_010763 (Uncharacterized protein); CDV36_010444 (SWIB domain-containing protein); CDV36_009114 (ARID domain-containing protein); CDV36_008989 (Uncharacterized protein); CDV36_009235 (SWIB domain-containing protein); CDV36_008919 (Uncharacterized protein); CDV36_008260 (Uncharacterized protein); CDV36_007947 (Uncharacterized protein); CDV36_006572 (Uncharacterized protein); CDV36_006235 (Uncharacterized protein); CDV36_003618 (Uncharacterized protein); CDV36_003056 (Uncharacterized protein); CDV36_001774 (Uncharacterized protein); CDV36_001286 (Uncharacterized protein)
Mixed, incl. Yip1 domain, and Endoplasmic reticulum-Golgi intermediate compartment: CDV36_015588 (Uncharacterized protein); CDV36_012403 (Uncharacterized protein); CDV36_009689 (Golgi apparatus membrane protein TVP23); CDV36_006596 (Protein YIP); CDV36_006175 (Uncharacterized protein); CDV36_006174 (PRA1 family protein); CDV36_002976 (Protein YIP)
Cyclin/Cyclin-like subunit Ssn8, and Cyclin-dependent protein kinase activity: CDV36_014722 (Uncharacterized protein); CDV36_011790 (Protein kinase domain-containing protein); CDV36_010316 (Uncharacterized protein); CDV36_010260 (Uncharacterized protein); CDV36_001134 (VOC domain-containing protein)
SWI/SNF complex, and RSC-type complex: CDV36_015472 (Uncharacterized protein); CDV36_013407 (Uncharacterized protein); CDV36_013127 (Uncharacterized protein); CDV36_012753 (Uncharacterized protein); CDV36_011847 (Uncharacterized protein); CDV36_011964 (Uncharacterized protein); CDV36_010763 (Uncharacterized protein); CDV36_010444 (SWIB domain-containing protein); CDV36_009114 (ARID domain-containing protein); CDV36_008989 (Uncharacterized protein); CDV36_009235 (SWIB domain-containing protein); CDV36_008919 (Uncharacterized protein); CDV36_008260 (Uncharacterized protein); CDV36_006572 (Uncharacterized protein); CDV36_006235 (Uncharacterized protein); CDV36_003056 (Uncharacterized protein); CDV36_001286 (Uncharacterized protein)
Mixed, incl. N-terminal protein acetyltransferase complex, and Aspartate and asparagine metabolism: CDV36_014736 (N-acetyltransferase domain-containing protein); CDV36_013606 (Zn(2)-C6 fungal-type domain-containing protein); CDV36_013607 (Uncharacterized protein); CDV36_013555 (CBFD_NFYB_HMF domain-containing protein); CDV36_013516 (FSH1 domain-containing protein); CDV36_013630 (Uncharacterized protein); CDV36_013366 (Negative cofactor 2 complex subunit beta); CDV36_013161 (Uncharacterized protein); CDV36_013106 (FSH1 domain-containing protein); CDV36_012414 (N-acetyltransferase domain-containing protein); CDV36_012457 (N-acetyltransferase domain-containing protein); CDV36_011688 (N-terminal acetyltransferase A complex catalytic subunit ard1); CDV36_011460 (N-acetyltransferase domain-containing protein); CDV36_011732 (Uncharacterized protein); CDV36_011025 (N-acetyltransferase domain-containing protein); CDV36_010686 (Uncharacterized protein); CDV36_009371 (Sm domain-containing protein); CDV36_009278 (Uncharacterized protein); CDV36_009277 (Uncharacterized protein); CDV36_009212 (Uncharacterized protein); CDV36_007867 (Uncharacterized protein); CDV36_006228 (N-acetyltransferase domain-containing protein); CDV36_005236 (Uncharacterized protein); CDV36_004654 (N-acetyltransferase domain-containing protein); CDV36_004438 (FSH1 domain-containing protein); CDV36_003207 (N-acetyltransferase domain-containing protein); CDV36_002590 (Uncharacterized protein); CDV36_002358 (N-acetyltransferase domain-containing protein); CDV36_002049 (N-acetyltransferase domain-containing protein); CDV36_001894 (N-acetyltransferase domain-containing protein); CDV36_000993 (N-acetyltransferase domain-containing protein); CDV36_000267 (Uncharacterized protein); CDV36_000288 (Uncharacterized protein)
N-terminal protein acetyltransferase complex, and Aspartate and asparagine metabolism: CDV36_013606 (Zn(2)-C6 fungal-type domain-containing protein); CDV36_013607 (Uncharacterized protein); CDV36_013555 (CBFD_NFYB_HMF domain-containing protein); CDV36_013630 (Uncharacterized protein); CDV36_013366 (Negative cofactor 2 complex subunit beta); CDV36_013161 (Uncharacterized protein); CDV36_012414 (N-acetyltransferase domain-containing protein); CDV36_012457 (N-acetyltransferase domain-containing protein); CDV36_011688 (N-terminal acetyltransferase A complex catalytic subunit ard1); CDV36_011460 (N-acetyltransferase domain-containing protein); CDV36_011732 (Uncharacterized protein); CDV36_011025 (N-acetyltransferase domain-containing protein); CDV36_010686 (Uncharacterized protein); CDV36_009371 (Sm domain-containing protein); CDV36_009212 (Uncharacterized protein); CDV36_007867 (Uncharacterized protein); CDV36_006228 (N-acetyltransferase domain-containing protein); CDV36_004654 (N-acetyltransferase domain-containing protein); CDV36_003207 (N-acetyltransferase domain-containing protein); CDV36_002590 (Uncharacterized protein); CDV36_002358 (N-acetyltransferase domain-containing protein); CDV36_002049 (N-acetyltransferase domain-containing protein); CDV36_001894 (N-acetyltransferase domain-containing protein); CDV36_000993 (N-acetyltransferase domain-containing protein); CDV36_000267 (Uncharacterized protein)
Mixed, incl. N-terminal protein acetyltransferase complex, and Negative cofactor 2 complex: CDV36_013606 (Zn(2)-C6 fungal-type domain-containing protein); CDV36_013607 (Uncharacterized protein); CDV36_013555 (CBFD_NFYB_HMF domain-containing protein); CDV36_013630 (Uncharacterized protein); CDV36_013366 (Negative cofactor 2 complex subunit beta); CDV36_013161 (Uncharacterized protein); CDV36_012414 (N-acetyltransferase domain-containing protein); CDV36_011688 (N-terminal acetyltransferase A complex catalytic subunit ard1); CDV36_011732 (Uncharacterized protein); CDV36_010686 (Uncharacterized protein); CDV36_007867 (Uncharacterized protein); CDV36_006228 (N-acetyltransferase domain-containing protein); CDV36_003207 (N-acetyltransferase domain-containing protein); CDV36_002590 (Uncharacterized protein); CDV36_000267 (Uncharacterized protein)
N-terminal protein acetyltransferase complex, and peptide-serine-N-acetyltransferase activity: CDV36_013607 (Uncharacterized protein); CDV36_013630 (Uncharacterized protein); CDV36_013161 (Uncharacterized protein); CDV36_012414 (N-acetyltransferase domain-containing protein); CDV36_011688 (N-terminal acetyltransferase A complex catalytic subunit ard1); CDV36_011732 (Uncharacterized protein); CDV36_010686 (Uncharacterized protein); CDV36_006228 (N-acetyltransferase domain-containing protein); CDV36_003207 (N-acetyltransferase domain-containing protein); CDV36_000267 (Uncharacterized protein)
NatA complex, and Nascent polypeptide-associated complex subunit alpha-like, UBA domain: CDV36_012414 (N-acetyltransferase domain-containing protein); CDV36_011688 (N-terminal acetyltransferase A complex catalytic subunit ard1); CDV36_011732 (Uncharacterized protein); CDV36_010686 (Uncharacterized protein); CDV36_000267 (Uncharacterized protein)
SWI/SNF complex, and RSC-type complex: CDV36_015472 (Uncharacterized protein); CDV36_013407 (Uncharacterized protein); CDV36_011847 (Uncharacterized protein); CDV36_011964 (Uncharacterized protein); CDV36_010763 (Uncharacterized protein); CDV36_009114 (ARID domain-containing protein); CDV36_008989 (Uncharacterized protein); CDV36_009235 (SWIB domain-containing protein); CDV36_006572 (Uncharacterized protein); CDV36_006235 (Uncharacterized protein); CDV36_003056 (Uncharacterized protein); CDV36_001286 (Uncharacterized protein)
Negative cofactor 2 complex, and Regulation of RNA polymerase II transcription preinitiation complex assembly: CDV36_013606 (Zn(2)-C6 fungal-type domain-containing protein); CDV36_013555 (CBFD_NFYB_HMF domain-containing protein); CDV36_013366 (Negative cofactor 2 complex subunit beta); CDV36_007867 (Uncharacterized protein); CDV36_002590 (Uncharacterized protein)
NatC complex, and Aspartate and asparagine metabolism: CDV36_012457 (N-acetyltransferase domain-containing protein); CDV36_011460 (N-acetyltransferase domain-containing protein); CDV36_011025 (N-acetyltransferase domain-containing protein); CDV36_009371 (Sm domain-containing protein); CDV36_009212 (Uncharacterized protein); CDV36_004654 (N-acetyltransferase domain-containing protein); CDV36_002358 (N-acetyltransferase domain-containing protein); CDV36_002049 (N-acetyltransferase domain-containing protein); CDV36_001894 (N-acetyltransferase domain-containing protein); CDV36_000993 (N-acetyltransferase domain-containing protein)
RSC-type complex, and SNF5/SMARCB1/INI1: CDV36_013407 (Uncharacterized protein); CDV36_011847 (Uncharacterized protein); CDV36_011964 (Uncharacterized protein); CDV36_010763 (Uncharacterized protein); CDV36_008989 (Uncharacterized protein); CDV36_006235 (Uncharacterized protein)
NatC complex, and Aspartate and asparagine metabolism: CDV36_009371 (Sm domain-containing protein); CDV36_009212 (Uncharacterized protein); CDV36_004654 (N-acetyltransferase domain-containing protein); CDV36_002358 (N-acetyltransferase domain-containing protein); CDV36_000993 (N-acetyltransferase domain-containing protein)
Mixed, incl. Serine hydrolase FSH, and Acetyltransferase (GNAT) family: CDV36_014736 (N-acetyltransferase domain-containing protein); CDV36_013516 (FSH1 domain-containing protein); CDV36_013106 (FSH1 domain-containing protein); CDV36_009278 (Uncharacterized protein); CDV36_009277 (Uncharacterized protein); CDV36_005236 (Uncharacterized protein); CDV36_004438 (FSH1 domain-containing protein); CDV36_000288 (Uncharacterized protein)
Mixed, incl. Class I peroxisomal membrane protein import, and Mpv17/PMP22: CDV36_016613 (Uncharacterized protein); CDV36_016141 (Uncharacterized protein); CDV36_016098 (Peroxisomal membrane protein PEX16); CDV36_015394 (Uncharacterized protein); CDV36_015260 (Uncharacterized protein); CDV36_015329 (Uncharacterized protein); CDV36_015133 (Protein SYM1); CDV36_015063 (Uncharacterized protein); CDV36_014760 (Uncharacterized protein); CDV36_014625 (Uncharacterized protein); CDV36_014416 (Fungal_trans domain-containing protein); CDV36_014340 (Zn(2)-C6 fungal-type domain-containing protein); CDV36_014302 (Uncharacterized protein); CDV36_012977 (ACB domain-containing protein); CDV36_012958 (Uncharacterized protein); CDV36_012860 (Allantoicase); CDV36_012404 (Uncharacterized protein); CDV36_011985 (AAA domain-containing protein); CDV36_010895 (Uncharacterized protein); CDV36_010875 (Uncharacterized protein); CDV36_010669 (ABC transporter domain-containing protein); CDV36_010076 (Uncharacterized protein); CDV36_009211 (Uncharacterized protein); CDV36_009093 (GFA domain-containing protein); CDV36_009396 (Uncharacterized protein); CDV36_009041 (OHCU_decarbox domain-containing protein); CDV36_008688 (5-hydroxyisourate hydrolase); CDV36_008559 (Uncharacterized protein); CDV36_008456 (Erf4 domain-containing protein); CDV36_007709 (Zn(2)-C6 fungal-type domain-containing protein); CDV36_007626 (Uncharacterized protein); CDV36_007348 (Uncharacterized protein); CDV36_007646 (Uncharacterized protein); CDV36_006779 (Magnesium transporter); CDV36_006581 (AAA domain-containing protein); CDV36_006613 (Uncharacterized protein); CDV36_006074 (Uncharacterized protein); CDV36_006075 (Uncharacterized protein); CDV36_006414 (Uncharacterized protein); CDV36_006285 (Uncharacterized protein); CDV36_005385 (ABC transporter domain-containing protein); CDV36_004897 (Uncharacterized protein); CDV36_004749 (Uncharacterized protein); CDV36_004199 (Uricase); CDV36_004040 (Zn(2)-C6 fungal-type domain-containing protein); CDV36_003739 (Zn(2)-C6 fungal-type domain-containing protein); CDV36_003556 (Zn(2)-C6 fungal-type domain-containing protein); CDV36_003043 (Uncharacterized protein); CDV36_002645 (Uncharacterized protein); CDV36_002394 (Uncharacterized protein); CDV36_001604 (Uncharacterized protein); CDV36_001453 (Uncharacterized protein); CDV36_001495 (Amidohydro-rel domain-containing protein); CDV36_000983 (Uncharacterized protein)
Class I peroxisomal membrane protein import, and Mpv17/PMP22: CDV36_016613 (Uncharacterized protein); CDV36_016098 (Peroxisomal membrane protein PEX16); CDV36_015394 (Uncharacterized protein); CDV36_015260 (Uncharacterized protein); CDV36_015133 (Protein SYM1); CDV36_015063 (Uncharacterized protein); CDV36_014760 (Uncharacterized protein); CDV36_014416 (Fungal_trans domain-containing protein); CDV36_014302 (Uncharacterized protein); CDV36_012977 (ACB domain-containing protein); CDV36_012860 (Allantoicase); CDV36_012404 (Uncharacterized protein); CDV36_011985 (AAA domain-containing protein); CDV36_010895 (Uncharacterized protein); CDV36_010875 (Uncharacterized protein); CDV36_010669 (ABC transporter domain-containing protein); CDV36_009211 (Uncharacterized protein); CDV36_009093 (GFA domain-containing protein); CDV36_009396 (Uncharacterized protein); CDV36_009041 (OHCU_decarbox domain-containing protein); CDV36_008688 (5-hydroxyisourate hydrolase); CDV36_008559 (Uncharacterized protein); CDV36_008456 (Erf4 domain-containing protein); CDV36_007626 (Uncharacterized protein); CDV36_007348 (Uncharacterized protein); CDV36_006779 (Magnesium transporter); CDV36_006581 (AAA domain-containing protein); CDV36_006414 (Uncharacterized protein); CDV36_006285 (Uncharacterized protein); CDV36_005385 (ABC transporter domain-containing protein); CDV36_004897 (Uncharacterized protein); CDV36_004199 (Uricase); CDV36_004040 (Zn(2)-C6 fungal-type domain-containing protein); CDV36_003739 (Zn(2)-C6 fungal-type domain-containing protein); CDV36_003556 (Zn(2)-C6 fungal-type domain-containing protein); CDV36_003043 (Uncharacterized protein); CDV36_002645 (Uncharacterized protein); CDV36_002394 (Uncharacterized protein); CDV36_001453 (Uncharacterized protein); CDV36_001495 (Amidohydro-rel domain-containing protein); CDV36_000983 (Uncharacterized protein)
